Organism: Thiolapillus brandeum Hiromi 1, genome GCF_000828615.1 (Gammaproteobacteria); 6 of 11 orthologous groups of one pathway present.

- Cdd, Cytidine deaminase (COG0295; EC 3.5.4.5): TBH_RS15790 (WP_082030837.1, 135 aa)
- SsnA, Cytosine deaminase (COG0402; EC 3.5.4.1): TBH_RS11045 (WP_041068353.1, 443 aa)
- PyrR, Uracil phosphoribosyltransferase (COG2065; EC 2.4.2.9): TBH_RS13395 (WP_052470194.1, 179 aa)
- DeoA, Thymidine phosphorylase (COG0213; EC 2.4.2.4): TBH_RS06865 (WP_041066887.1, 499 aa)
- NrdB, Ribonucleotide reductase beta subunit (COG0208; EC 1.17.4.1): TBH_RS03120 (WP_041065371.1, 387 aa)
- NrdA, Ribonucleotide reductase alpha subunit (COG0209; EC 1.17.4.1): TBH_RS03125 (WP_041065374.1, 955 aa)
Not found in this genome: Upp (COG0035), Udk (COG0572), Tdk (COG1435), Udp (COG2820), URH1 (COG1957)

Pathway or system: Pyrimidine salvage.
